# Arachidonic acid metabolism - Gossypium hirsutum (upland cotton)
KEGG pathway ghi00590
Organism: Gossypium hirsutum (upland cotton) (Eukaryotes > Plants > Eudicots > Mallow family)
Derived from the reference map by orthology, which does not show that the pathway is active here.
Class: Metabolism > Lipid metabolism

## Reactions
Phosphatidylcholine <=> Arachidonate. Phosphatidylcholine + H2O <=> 1-Acyl-sn-glycero-3-phosphocholine + Arachidonate (R01317, EC 3.1.1.4). Catalysed by secretory phospholipase A2: 107907375, 107907519; TAG lipase / steryl ester hydrolase / phospholipase A2 / LPA acyltransferase: 107935538, 107954455.
Prostaglandin H2 <=> Prostaglandin E2 (R02265, EC 5.3.99.3). Catalysed by microsomal prostaglandin-E synthase 2: 107887034, 107905528, 107910679, 107958209; cytosolic prostaglandin-E synthase: 107957705.
Prostaglandin E2 => Prostaglandin F2alpha. Prostaglandin F2alpha + NADP+ <=> Prostaglandin E2 + NADPH + H+ (R02581, EC 1.1.1.184, 1.1.1.189). Catalysed by carbonyl reductase 1: 107888022, 107896776, 107912060, 107914599, 107950819, 121223636.
Leukotriene A4 => Leukotriene B4. Leukotriene A4 + H2O <=> Leukotriene B4 (R03057, EC 3.3.2.6). Catalysed by leukotriene-A4 hydrolase: 107940807, 121225568.
Leukotriene C4 => Leukotriene D4. Leukotriene C4 + H2O <=> Leukotriene D4 + L-Glutamate (R09875, EC 3.4.19.14). Catalysed by gamma-glutamyltranspeptidase / glutathione hydrolase / leukotriene-C4 hydrolase: 107899662, 107901150, 107911647, 107941232, 107950889, 107951667, 107962699.
